Organism: Tepidiphilus thermophilus. Proteins placed by automatic annotation (unreviewed entries).

Sub-pathway: protoheme from protoporphyrin-IX
Step 1 of 1: protoporphyrin ferrochelatase (EC 4.98.1.1); coproporphyrin ferrochelatase (EC 4.99.1.9). Genes: hemH (Ga0061068_11616, A0A0K6IY11)
  heme b + 2 H(+) = protoporphyrin IX + Fe(2+) [RHEA:22584]
  Fe-coproporphyrin III + 2 H(+) = coproporphyrin III + Fe(2+) [RHEA:49572]

Pathway: protoheme biosynthesis (porphyrin-containing compound metabolism) in Tepidiphilus thermophilus.
